S-Adenosyl-L-Methionine Biosynthesis (SMP0645002)

Organism: Odoribacter laneus YIT 12061
Category: Metabolite Pathway / Metabolic
Propagated by homology from SMP0000857

Compounds and other labels in the diagram:
5'-S-methyl-5'-thioadenosine; 5-Methylthioribose; Acetyl-CoA; Adenine; L-Methionine; Magnesium; N8-Acetylspermidine; Phosphate; Protein; Putrescine; Pyruvic acid; S-Adenosylmethioninamine; S-Adenosylmethionine; Spermidine

Summary:
S-adenosyl-L-methionine biosynthesis(SAM) is synthesized in the cytosol of the cell from L-methionine and ATP. This reaction is catalyzed by methionine adenosyltransferase. L methione is taken up from the environment through a complex reaction coupled transport and then proceeds too synthesize the s adenosylmethionine through a adenosylmethionine synthase. S-adenosylmethionine then interacts with a hydrogen ion through an adenosylmethionine decarboxylase resulting in a carbon dioxide and a S-adenosyl 3-methioninamine. This compound interacts with a putrescine through a spermidine synthase resulting in a spermidine, a hydrogen ion and a S-methyl-5'-thioadenosine. The latter compound is degraded by interacting with a water molecule through a 5' methylthioadenosine nucleosidase resulting in an adenine and a S-methylthioribose which is then release into the environment